Organism: Rattus norvegicus (translated from human by orthology)
Evidence: text mining, prediction, high-throughput screens or automatic expansion of pathway diagrams; not curated as such by hand

Text-mined or predicted regulation:
- Transcription factors without a cited paper, each regulates transcription of [this gene product]: A0A8I5ZMQ8, Egr1, Ets1, Foxp1, Gata3, Hnf4a, Tfap2c [PAZAR, DoRothEA confidence D]; A6IQQ6 [ReMap, DoRothEA confidence D]; E2f4 [ARACNe-GTEx, PAZAR, DoRothEA confidence D]

Target: B4galt7
Identifier: A0A0G2K4C0